Organism: Luteimonas marina. Proteins placed by automatic annotation (unreviewed entries).

Sub-pathway: XMP from IMP
Step 1 of 1: IMP dehydrogenase (EC 1.1.1.205). Genes: guaB (FQY83_03585, A0A5C5UD04)
  IMP + NAD(+) + H2O = XMP + NADH + H(+) [RHEA:11708]

Pathway: XMP biosynthesis via de novo pathway (purine metabolism) in Luteimonas marina.
